# Polyamine metabolism > putrescine biosynthesis > plastidial/nuclear pathway

Organism: Sorghum bicolor
Source: MapMan bin assignment (PLAZA 5.0)

Polyamine metabolism > putrescine biosynthesis > plastidial/nuclear pathway > arginine decarboxylase (1):
LOC8068388

Polyamine metabolism > putrescine biosynthesis > plastidial/nuclear pathway > agmatine iminohydrolase (1):
LOC8073557

Polyamine metabolism > putrescine biosynthesis > plastidial/nuclear pathway > N-carbamoylputrescine amidohydrolase (1):
LOC8059630

Identifier: 8.1.1
Parent bin: Polyamine metabolism > putrescine biosynthesis
Child terms with annotated genes: Polyamine metabolism > putrescine biosynthesis > plastidial/nuclear pathway > arginine decarboxylase (1); Polyamine metabolism > putrescine biosynthesis > plastidial/nuclear pathway > agmatine iminohydrolase (1); Polyamine metabolism > putrescine biosynthesis > plastidial/nuclear pathway > N-carbamoylputrescine amidohydrolase (1)
